Pathway: DNA replication - Gimesia aquarii
KEGG pathway gaw03030
Organism: Gimesia aquarii (Prokaryotes > Bacteria > Planctomycetota > Gimesia)
Genes are placed on KEGG's reference pathway by orthology. The organism may not use every step.
Only part of this genome's gene assignments is listed here.
Class: Genetic Information Processing > Replication and repair

A complex network of interacting proteins and enzymes is required for DNA replication. Generally, DNA replication follows a multistep enzymatic pathway. At the DNA replication fork, a DNA helicase (DnaB or MCM complex) precedes the DNA synthetic machinery and unwinds the duplex parental DNA in cooperation with the SSB or RPA. On the leading strand, replication occurs continuously in a 5 to 3 direction, whereas on the lagging strand, DNA replication occurs discontinuously by synthesis and joining of short Okazaki fragments. In prokaryotes, the leading strand replication apparatus consists of a DNA polymerase (pol III core), a sliding clamp (beta), and a clamp loader (gamma delta complex). The DNA primase (DnaG) is needed to form RNA primers. Normally, during replication of the lagging-strand DNA template, an RNA primer is removed either by an RNase H or by the 5 to 3 exonuclease activity of DNA pol I, and the DNA ligase joins the Okazaki fragments. In eukaryotes, three DNA polymerases (alpha, delta, and epsilon) have been identified. DNA primase forms a permanent complex with DNA polymerase alpha. PCNA and RFC function as a clamp and a clamp loader. FEN 1 and RNase H1 remove the RNA from the Okazaki fragments and DNA ligase I joins the DNA.

Genes:
  ligA (V144x_28300): DNA ligase (NAD+) [K01972; EC 6.5.1.2]
  dnaC (V144x_44340): replicative DNA helicase [K02314; EC 5.6.2.3]
  dnaG (V144x_15640): DNA primase [K02316; EC 2.7.7.101]
  polA (V144x_21140): DNA polymerase I [K02335; EC 2.7.7.7]
  dnaE (V144x_34510): DNA polymerase III subunit alpha [K02337; EC 2.7.7.7]
  dnaN (V144x_00020): DNA polymerase III subunit beta [K02338; EC 2.7.7.7]
  V144x_16650: DNA polymerase III subunit delta [K02340; EC 2.7.7.7]
  dnaX_1 (V144x_18440): DNA polymerase III subunit delta' [K02341; EC 2.7.7.7]
  dnaX_2 (V144x_31720): DNA polymerase III subunit gamma/tau [K02343; EC 2.7.7.7]
  ssb (V144x_44360): single-strand DNA-binding protein [K03111]
  rnhA (V144x_18530): ribonuclease HI [K03469; EC 3.1.26.4]
